Nutrient uptake > nitrogen assimilation > nitrate assimilation > nitrate reductase
Saccharum spontaneum, MapMan bin assignment (PLAZA 5.0)

Identifier: 25.1.3.1
Parent bin: Nutrient uptake > nitrogen assimilation > nitrate assimilation

Genes assigned to this bin (8):
Sspon.04G0024040-1B, Sspon.04G0024040-2C, Sspon.04G0024040-3D, Sspon.04G0024990-1B, Sspon.06G0004940-1A, Sspon.06G0004940-1T, Sspon.06G0004940-2B, Sspon.06G0004940-3C
